Tetrahydrofolate biosynthesis in Flaviaesturariibacter aridisoli

Class: Cofactor biosynthesis. Proteins placed by automatic annotation (unreviewed entries).

Sub-pathway: 2-amino-4-hydroxy-6-hydroxymethyl-7,8-dihydropteridine diphosphate from 7,8-dihydroneopterin triphosphate
Step 3 of 4: dihydroneopterin aldolase (EC 4.1.2.25). Genes: folB (E0486_12525, A0A4R4E108)
  7,8-dihydroneopterin = 6-hydroxymethyl-7,8-dihydropterin + glycolaldehyde [RHEA:10540]

Sub-pathway: 5,6,7,8-tetrahydrofolate from 7,8-dihydrofolate
Step 1 of 1: dihydrofolate reductase (EC 1.5.1.3). Genes: E0486_02245 (A0A4R4E607)
  (6S)-5,6,7,8-tetrahydrofolate + NADP(+) = 7,8-dihydrofolate + NADPH + H(+) [RHEA:15009]

Not placed at a step:
Other members. Genes: folK (E0486_11355, A0A4R4E2Y2)
